# Ccng1
Organism: Rattus norvegicus (translated from human by orthology)
Modification: phosphorylation
Evidence: text mining, prediction, high-throughput screens or automatic expansion of pathway diagrams; not curated as such by hand; the effect may be indirect
Protein name: Cyclin-G1

Proteins and sites reported downstream:
Myc: Ser62 [RLIMS-P, Sparser; PMID 18408012]